MapMan bin: Chromatin organisation > post-translational histone modification > histone methylation > lysine methylation > COMPASS histone trimethylation complex > component RBL
Species: Solanum lycopersicum
Database: MapMan bin assignment (MapMan store resource 539)
Identifier: 12.3.1.1.1.2
Parent bin: Chromatin organisation > post-translational histone modification > histone methylation > lysine methylation > COMPASS histone trimethylation complex

Genes assigned to this bin (1):
- LOC101252723 (protein RBL)
